Pathway: Sulfur relay system - Reinekea forsetii
KEGG pathway rfo04122
Organism: Reinekea forsetii (Prokaryotes > Bacteria > other Gammaproteobacteria > Reinekea)
Genes are placed on KEGG's reference pathway by orthology. The organism may not use every step.
Class: Genetic Information Processing > Folding, sorting and degradation

Ubiquitin and ubiquitin-like proteins (Ubls) are signalling messengers that control many cellular functions, such as cell proliferation, apoptosis, and DNA repair. It is suggested that Ub-protein modification evolved from prokaryotic sulfurtransfer systems. Molybdenum cofactor (Moco) and thiamin are sulfur-containing cofactors whose biosynthesis includes a key sulfur transfer step that uses unique sulfur carrier proteins, MoaD and ThiS. Ubiquitin, MoaD, and ThiS are all structurally related proteins whose C-termini are activated through adenylation by homologous E1-like enzymes. s2T biosynthesis may share similar chemistry with Moco and thiamin synthesis. In Saccharomyces cerevisiae, Urm1 and Uba4 function as part of a ubl protein conjugation system, though they have sequence homology to bacterial sulfur-transfer enzymes and the ability to function in sulfur transfer.

Interactions and regulation (reference wiring, genes placed by orthology):
  REIFOR_02059 [iscS] activates REIFOR_01077 [TST].
  REIFOR_02059 [iscS] activates tusA/sirA.
  tusA/sirA activates tusD.
  tusD activates tusE.
  tusE activates mnmA by binding.
  moaD binds moeB.
  moaD activates moaE.
  REIFOR_02059 [iscS] activates moeB.

Genes:
  REIFOR_02059: cysteine desulfurase [K04487; EC 2.8.1.7]
  REIFOR_01077: thiosulfate sulfurtransferase, rhodanese [K01011; EC 2.8.1.1, 2.8.1.2]
  tusA (REIFOR_01053): tRNA 5-methylaminomethyl-2-thiouridine synthase TusA [K04085; EC 2.8.1.-]
  sirA (REIFOR_01035): response regulator SirA [K04085; EC 2.8.1.-]
  tusD (REIFOR_01600): tRNA 5-methylaminomethyl-2-thiouridine synthase TusD [K07235; EC 2.8.1.-]
  tusE (REIFOR_01597): TusE/DsrC/DsvC family sulfur relay protein [K11179; EC 2.8.1.-]
  mnmA (REIFOR_01579): tRNA-specific 2-thiouridylase MnmA [K00566; EC 2.8.1.13]
  moaE (REIFOR_01101): molybdenum cofactor biosynthesis protein MoaE, molybdopterin converting factor subunit 2 [K03635; EC 2.8.1.12]
  moaA (REIFOR_01096): molybdenum cofactor biosynthesis protein MoaA [K03639; EC 4.1.99.22]
  moaD (REIFOR_01100): molybdenum cofactor biosynthesis protein MoaD [K03636]
  moeB (REIFOR_01064): molybdopterin biosynthesis protein MoeB [K21029; EC 2.7.7.80]
  moaC (REIFOR_01099): molybdenum cofactor biosynthesis protein MoaC [K03637; EC 4.6.1.17]
  moaB (REIFOR_01098): molybdenum cofactor biosynthesis protein MoaB [K03638; EC 2.7.7.75]
